Organism: Hoylesella buccalis FDAARGOS 1588, genome GCF_020735565.1 (Bacteroidota); 3 of 18 orthologous groups of one pathway present.

- VirB4, Type IV secretion system ATPase VirB4 (COG3451): LK429_RS04415 (WP_227962014.1, 837 aa), LK429_RS06655 (WP_023058394.1, 828 aa), LK429_RS08770 (WP_025064685.1, 836 aa)
- VirD4, Type IV secretion/DNA transfer system ATPase VirD4/TraG/TraD (COG3505): LK429_RS04375 (WP_007173293.1, 667 aa), LK429_RS06605 (WP_023058402.1, 671 aa), LK429_RS08810 (WP_227960502.1, 667 aa)
- TrbF, Type IV secretion/DNA transfer system protein TrbF, VirB8/TrbF family (COG3701): LK429_RS06670 (WP_023058480.1, 207 aa)
Not found in this genome: VirB1 (COG6031), VirB2 (COG3838), VirB3 (COG3702), VirB5 (COG6032), VirB6 (COG3704), VirB7 (COG6033), VirB8 (COG3736), VirB9 (COG3504), VirB10 (COG2948), VirB11 (COG0630), VirD2 (COG3843), VirJ (COG3946), TraF (COG4959), TrbD (COG5268), TrbL (COG3846)

Pathway or system: Type IV secretion system.
